A KEGG organism pathway
Organism: Marinomonas rhizomae (Prokaryotes > Bacteria > other Gammaproteobacteria > Marinomonas)
Derived from the reference map by orthology, which does not show that the pathway is active here.
Only part of this genome's gene assignments is listed here.

## Reaction sequence 1 (genes listed for only part of it)
(1) Pantothenate => D-4'-Phosphopantothenate. Reaction R03018.
(2) D-4'-Phosphopantothenate => (R)-4'-Phosphopantothenoyl-L-cysteine. CTP + D-4'-Phosphopantothenate + L-Cysteine <=> CMP + Diphosphate + (R)-4'-Phosphopantothenoyl-L-cysteine (R04231, EC 6.3.2.5). Catalysed by phosphopantothenoylcysteine decarboxylase / phosphopantothenate---cysteine ligase: coaBC (KDW99_02710).
(3) (R)-4'-Phosphopantothenoyl-L-cysteine => Pantetheine 4'-phosphate. (R)-4'-Phosphopantothenoyl-L-cysteine <=> Pantetheine 4'-phosphate + CO2 (R03269, EC 4.1.1.36). Catalysed by phosphopantothenoylcysteine decarboxylase / phosphopantothenate---cysteine ligase: coaBC.
(4) Pantetheine 4'-phosphate <=> Dephospho-CoA. ATP + Pantetheine 4'-phosphate <=> Diphosphate + Dephospho-CoA (R03035, EC 2.7.7.3). Catalysed by pantetheine-phosphate adenylyltransferase: coaD (KDW99_02570).
(5) Dephospho-CoA => CoA. ATP + Dephospho-CoA <=> ADP + CoA (R00130, EC 2.7.1.24). Catalysed by dephospho-CoA kinase: coaE (KDW99_10615).

## Reaction sequence 2 (genes listed for only part of it)
(1) L-Valine <=> 3-Methyl-2-oxobutanoic acid. L-Valine + 2-Oxoglutarate <=> 3-Methyl-2-oxobutanoic acid + L-Glutamate (R01214, EC 2.6.1.42). Catalysed by branched-chain amino acid aminotransferase: KDW99_13400.
(2) 3-Methyl-2-oxobutanoic acid => 2-Dehydropantoate. 5,10-Methylenetetrahydrofolate + 3-Methyl-2-oxobutanoic acid + H2O <=> Tetrahydrofolate + 2-Dehydropantoate (R01226, EC 2.1.2.11). Catalysed by 3-methyl-2-oxobutanoate hydroxymethyltransferase: panB (KDW99_18225).
(3) 2-Dehydropantoate <=> (R)-Pantoate. Reaction R02472.
(4) New starting compound: L-Aspartate => beta-Alanine. Reaction R00489.
(5) (R)-Pantoate + beta-Alanine => Pantothenate. ATP + (R)-Pantoate + beta-Alanine <=> AMP + Diphosphate + Pantothenate (R02473, EC 6.3.2.1). Catalysed by pantoate--beta-alanine ligase: panC (KDW99_18230).

## Further reactions
Pantetheine 4'-phosphate <=> Dephospho-CoA. Dephospho-CoA + H2O <=> Pantetheine 4'-phosphate + AMP (R03036, EC 3.6.1.9). Catalysed by nucleoside triphosphate diphosphatase: mazG (KDW99_05360).
Pyruvate => (S)-2-Acetolactate. (S)-2-Acetolactate + CO2 <=> 2 Pyruvate (R00226, EC 2.2.1.6). Catalysed by acetolactate synthase I/II/III large subunit: KDW99_05690; acetolactate synthase I/III small subunit: ilvN (KDW99_05695).
(S)-2-Acetolactate => (R)-2,3-Dihydroxy-3-methylbutanoate. (R)-2,3-Dihydroxy-3-methylbutanoate + NADP+ <=> (S)-2-Acetolactate + NADPH + H+ (R04439, EC 1.1.1.86). Catalysed by ketol-acid reductoisomerase: ilvC (KDW99_17380).
(R)-2,3-Dihydroxy-3-methylbutanoate => 3-Methyl-2-oxobutanoic acid. (R)-2,3-Dihydroxy-3-methylbutanoate <=> 3-Methyl-2-oxobutanoic acid + H2O (R04441, EC 4.2.1.9). Catalysed by dihydroxy-acid dehydratase: ilvD (KDW99_03985).
5,6-Dihydrouracil => 3-Ureidopropionate. 5,6-Dihydrouracil + H2O <=> 3-Ureidopropionate (R02269, EC 3.5.2.2). Catalysed by dihydropyrimidinase: hydA (KDW99_18355).
3-Ureidopropionate => beta-Alanine. 3-Ureidopropionate + H2O <=> beta-Alanine + CO2 + Ammonia (R00905, EC 3.5.1.6). Catalysed by beta-ureidopropionase / N-carbamoyl-L-amino-acid hydrolase: KDW99_18345.

This pathway is Pantothenate and CoA biosynthesis - Marinomonas rhizomae.
KEGG pathway mrhi00770
Class: Metabolism > Metabolism of cofactors and vitamins

## Modules complete in this genome
Valine/isoleucine biosynthesis, pyruvate => valine / 2-oxobutanoate => isoleucine (M00019)
Pantothenate biosynthesis, valine/L-aspartate => pantothenate (M00119)
Coenzyme A biosynthesis, pantothenate => CoA (M00120)
